Tropane, piperidine and pyridine alkaloid biosynthesis in Legionella sainthelensi
Subsystem of 28087.13 (emmamglass/ProbioticsAndWomensHealth), a genome-scale metabolic model of Legionella sainthelensi. It holds 3 reactions and 2 genes.
The model file names no subsystems; reactions are grouped by the subsystem or pathway that their identifiers have in BiGG, VMH, KEGG or MetaCyc, so a group may be only a fragment of its pathway.
Gene identifiers with a prefix, such as lsh:CAB17_03525, appear to be sequence matches in KEGG and can belong to other species.

reaction | equation | compartment | EC | gene rule | PMID
rxn00015_c: Putrescine:putrescine 4-aminobutyltransferase (ammonia-forming) | 2 Putrescine ⇌ Homospermidine + NH3 | cytosol | 2.5.1.44 | lsh:CAB17_03525 | -
rxn01664_c: (S)-2-Amino-6-Oxohexanoate Hydro-Lyase (Spontaneous) | delta1-Piperideine-6-L-carboxylate + H2O + H+ ⇌ 2-Aminoadipate 6-semialdehyde | cytosol | 1.4.1.18 | rbs:RHODOSMS8_03240 | -
rxn00309_c: L-Lysine:NAD+ 6-oxidoreductase (deaminating) | H2O + NAD + L-Lysine ⇌ Allysine + NADH + NH3 + H+ | cytosol | 1.4.1.18 | rbs:RHODOSMS8_03240 | -